MapMan bin: Protein modification > phosphorylation > TKL protein kinase superfamily > protein kinase (C-Lectin)
Species: Lotus japonicus
Database: MapMan bin assignment (MapMan store resource 543)
Identifier: 18.4.1.27
Parent bin: Protein modification > phosphorylation > TKL protein kinase superfamily

Genes assigned to this bin (1):
- lotjagi6g1v0221700
